Organism: Streptomyces aurantiacus JA 4570. Proteins placed by automatic annotation (unreviewed entries).

Sub-pathway: N-formimidoyl-L-glutamate from L-histidine
Step 1 of 3: histidine ammonia-lyase (EC 4.3.1.3). Genes: hutH (STRAU_2928, S4ARD3)
  L-histidine = trans-urocanate + NH4(+) [RHEA:21232]
Step 2 of 3: urocanate hydratase (EC 4.2.1.49). Genes: hutU (STRAU_5437, S4AJ71)
  4-imidazolone-5-propanoate = trans-urocanate + H2O [RHEA:13101]
Step 3 of 3: imidazolonepropionase (EC 3.5.2.7). Genes: hutI (STRAU_5434, S3ZFT7)
  4-imidazolone-5-propanoate + H2O = N-formimidoyl-L-glutamate [RHEA:23660]

Pathway: L-histidine degradation into L-glutamate (amino-acid degradation) in Streptomyces aurantiacus JA 4570.
